Organism: Fragaria vesca
Source: MapMan bin assignment (PLAZA 5.0)

Genes assigned to this bin (3):
- FvH4_2g24840
- FvH4_5g35920
- FvH4_6g54140

MapMan bin: Phytohormone action > auxin > perception and signal transduction > substrate adaptor of SCF ubiquitin ligase (TIR1/AFB)
Identifier: 11.2.2.1
Parent bin: Phytohormone action > auxin > perception and signal transduction
